Starch and sucrose metabolism - Delftia tsuruhatensis
KEGG pathway dts00500
Organism: Delftia tsuruhatensis (Prokaryotes > Bacteria > Betaproteobacteria > Delftia)
The steps and any description are KEGG's general ones. This genome's genes are matched to them by orthology.
Class: Metabolism > Carbohydrate metabolism

## Reactions
D-Glucose 1-phosphate => UDP-glucose. UTP + D-Glucose 1-phosphate <=> Diphosphate + UDP-glucose (R00289, EC 2.7.7.9). Catalysed by UTP--glucose-1-phosphate uridylyltransferase: BI380_13145.
D-Glucose 6-phosphate <=> D-Fructose 6-phosphate (R00771, EC 5.3.1.9). Catalysed by glucose-6-phosphate isomerase: BI380_26675, BI380_27120.
UDP-glucose + D-Glucose 6-phosphate => alpha,alpha'-Trehalose 6-phosphate. UDP-glucose + alpha-D-Glucose 6-phosphate <=> UDP + alpha,alpha'-Trehalose 6-phosphate (R02737, EC 2.4.1.15). Catalysed by trehalose 6-phosphate synthase: BI380_25750.
alpha,alpha'-Trehalose 6-phosphate => alpha,alpha-Trehalose. alpha,alpha'-Trehalose 6-phosphate + H2O <=> alpha,alpha-Trehalose + Orthophosphate (R02778, EC 3.1.3.12). Catalysed by trehalose 6-phosphate phosphatase: BI380_25755.
D-Fructose => D-Fructose 6-phosphate. ATP + D-Fructose <=> ADP + D-Fructose 6-phosphate (R00760, EC 2.7.1.4). Catalysed by fructokinase: BI380_27155.
